One subsystem of 2838947.3 (emmamglass/ProbioticsAndWomensHealth), a genome-scale metabolic model of Enterobacter quasimori: 3 reactions and 7 genes.
The model file names no subsystems; reactions are grouped by the subsystem or pathway that their identifiers have in BiGG, VMH, KEGG or MetaCyc, so a group may be only a fragment of its pathway.
Gene identifiers with a prefix, such as enc:ECL_01514, appear to be sequence matches in KEGG and can belong to other species.

1. ALAR, EC 5.1.1.1
   L-Alanine <=> D-Alanine  (cytosol)
   Genes: enc:ECL_01514 or rrs:RoseRS_2559 or eau:DI57_17010

2. ALAALAr, EC 6.3.2.4
   2 D-Alanine + ATP => Ala-Ala + ADP + Phosphate + H+  (cytosol)
   Genes: enl:A3UG_04800 or gme:Gmet_0415 or ecli:ECNIH5_03680

3. D-Alanine:poly(ribitol phosphate) ligase (AMP-forming), EC 6.1.1.13
   (Ribitol phosphate)n + ATP + D-Alanine <=> O-D-Alanyl-poly(ribitol phosphate) + PPi + AMP + H+  (cytosol)
   Genes: pht:BLM14_11975

Subsystem: D-Alanine metabolism